Organism: Ovis aries

Receptors in cell-cell communication lists:
- ENSOARG00020032456: listed by ConnectomeDB2025; inferred from the human pair; PMID 9841922

Ligand: CD244